Organism: Tarenaya hassleriana
Source: MapMan bin assignment (PLAZA 5.0)

Genes assigned to this bin (2):
- THA.LOC104806007
- THA.LOC104817889

MapMan bin: RNA processing > RNA 5'-end capping > mRNA cap methyltransferase
Identifier: 16.1.2
Parent bin: RNA processing > RNA 5'-end capping
